Organism: Algoriphagus chordae. Proteins placed by automatic annotation (unreviewed entries).

Sub-pathway: L-isoleucine from 2-oxobutanoate
Step 1 of 4: acetolactate synthase (EC 2.2.1.6). Genes: LV85_01769 (A0A2W7QZK1), LV85_01770 (A0A2W7SRU7)
  2 pyruvate + H(+) = (2S)-2-acetolactate + CO2 [RHEA:25249]
Step 3 of 4: dihydroxy-acid dehydratase (EC 4.2.1.9). Genes: ilvD (LV85_01768, A0A2W7R4X6)
  (2R,3R)-2,3-dihydroxy-3-methylpentanoate = (S)-3-methyl-2-oxopentanoate + H2O [RHEA:27694]
  (2R)-2,3-dihydroxy-3-methylbutanoate = 3-methyl-2-oxobutanoate + H2O [RHEA:24809]
Step 4 of 4: branched-chain-amino-acid transaminase (EC 2.6.1.42). Genes: LV85_02464 (A0A2W7SJM8)
  L-leucine + 2-oxoglutarate = 4-methyl-2-oxopentanoate + L-glutamate [RHEA:18321]
  L-valine + 2-oxoglutarate = 3-methyl-2-oxobutanoate + L-glutamate [RHEA:24813]
  L-isoleucine + 2-oxoglutarate = (S)-3-methyl-2-oxopentanoate + L-glutamate [RHEA:24801]

Not placed at a step:
Other members. Genes: LV85_01771 (A0A2W7QXV5)

Pathway: L-isoleucine biosynthesis (amino-acid biosynthesis) in Algoriphagus chordae.
